Organism: Eubacterium aggregans. Proteins placed by automatic annotation (unreviewed entries).

Sub-pathway: protein N(6)-(lipoyl)lysine from lipoate
Step 1 of 2: lipoate--protein ligase (EC 6.3.1.20). Genes: SAMN04515656_1046 (A0A1H3YKX9)
  L-lysyl-[lipoyl-carrier protein] + (R)-lipoate + ATP = N(6)-[(R)-lipoyl]-L-lysyl-[lipoyl-carrier protein] + AMP + diphosphate + H(+) [RHEA:49288]

Pathway: protein lipoylation via exogenous pathway (protein modification) in Eubacterium aggregans.
